Organism: Tunturiibacter empetritectus. Proteins placed by automatic annotation (unreviewed entries).

Sub-pathway: XMP from IMP
Step 1 of 1: IMP dehydrogenase (EC 1.1.1.205). Genes: guaB (HDF08_000748, A0A852VBM4)
  IMP + NAD(+) + H2O = XMP + NADH + H(+) [RHEA:11708]

Pathway: XMP biosynthesis via de novo pathway (purine metabolism) in Tunturiibacter empetritectus.
